A KEGG organism pathway
Organism: Urechidicola croceus (Prokaryotes > Bacteria > Bacteroidota > Urechidicola)
Genes are placed on KEGG's reference pathway by orthology. The organism may not use every step.
Only part of this genome's gene assignments is listed here.

## Reactions
Agmatine => Putrescine. Agmatine + H2O <=> Putrescine + Urea (R01157, EC 3.5.3.11). Catalysed by agmatinase: LPB138_14925.
N4-Acetylaminobutanal => 4-Acetamidobutanoate. N4-Acetylaminobutanal + NAD+ + H2O <=> 4-Acetamidobutanoate + NADH + H+ (R05050, EC 1.2.1.3). Catalysed by aldehyde dehydrogenase (NAD+): LPB138_01725.
L-Glutamate 5-semialdehyde => L-Glutamate. L-Glutamate 5-semialdehyde + NADP+ + H2O <=> L-Glutamate + NADPH + H+ (R13148, EC 1.2.1.88). Catalysed by 1-pyrroline-5-carboxylate dehydrogenase: LPB138_09095.
4-Aminobutyraldehyde => 4-Aminobutanoate. 4-Aminobutyraldehyde + NADP+ + H2O <=> 4-Aminobutanoate + NADPH + H+ (R01986, EC 1.2.1.3). Catalysed by aldehyde dehydrogenase (NAD+): LPB138_01725.
4-Aminobutyraldehyde => 4-Aminobutanoate. 4-Aminobutyraldehyde + NAD+ + H2O <=> 4-Aminobutanoate + NADH + H+ (R02549, EC 1.2.1.3). Catalysed by aldehyde dehydrogenase (NAD+): LPB138_01725.
L-Glutamate 5-semialdehyde => L-Glutamate. L-Glutamate 5-semialdehyde + NAD+ + H2O <=> L-Glutamate + NADH + H+ (R00245, EC 1.2.1.88). Catalysed by 1-pyrroline-5-carboxylate dehydrogenase: LPB138_09095.
(S)-1-Pyrroline-5-carboxylate => L-Glutamate. (S)-1-Pyrroline-5-carboxylate + NAD+ + 2 H2O <=> L-Glutamate + NADH + H+ (R00707, EC 1.2.1.88). Catalysed by 1-pyrroline-5-carboxylate dehydrogenase: LPB138_09095.
L-4-Hydroxyglutamate semialdehyde => L-erythro-4-Hydroxyglutamate. L-erythro-4-Hydroxyglutamate + NADH + H+ <=> L-4-Hydroxyglutamate semialdehyde + NAD+ + H2O (R05051, EC 1.2.1.88). Catalysed by 1-pyrroline-5-carboxylate dehydrogenase: LPB138_09095.
L-erythro-4-Hydroxyglutamate => (4R)-4-Hydroxy-2-oxoglutarate. L-erythro-4-Hydroxyglutamate + 2-Oxoglutarate <=> (4R)-4-Hydroxy-2-oxoglutarate + L-Glutamate (R05052, EC 2.6.1.1). Catalysed by aspartate aminotransferase: LPB138_04705, LPB138_09115.
L-1-Pyrroline-3-hydroxy-5-carboxylate => L-erythro-4-Hydroxyglutamate. L-1-Pyrroline-3-hydroxy-5-carboxylate + NAD+ + 2 H2O <=> L-erythro-4-Hydroxyglutamate + NADH + H+ (R04444, EC 1.2.1.88). Catalysed by 1-pyrroline-5-carboxylate dehydrogenase: LPB138_09095.
L-1-Pyrroline-3-hydroxy-5-carboxylate => L-erythro-4-Hydroxyglutamate. L-1-Pyrroline-3-hydroxy-5-carboxylate + NADP+ + 2 H2O <=> L-erythro-4-Hydroxyglutamate + NADPH + H+ (R04445, EC 1.2.1.88). Catalysed by 1-pyrroline-5-carboxylate dehydrogenase: LPB138_09095.

This pathway is Arginine and proline metabolism - Urechidicola croceus.
KEGG pathway lul00330
Class: Metabolism > Amino acid metabolism
